Regulon: NAC101 targets
Species: Arabidopsis thaliana
Database: PlantRegMap
Transcription factor gene: AT5G62380
Family: NAC
Product: NAC-domain protein 101
Method: promoter motif matches that lie in conserved elements or pass the FunTFBS conservation filter

Targets with a functional binding site (FunTFBS) (53):
ABCA3, APT1, ARI16, AT1G02570, AT1G32880, AT1G33670, AT1G33925, AT1G34580, AT1G49405, AT1G50930, AT1G76770, AT1G77730, AT2G21480, AT2G27730, AT2G29040, AT2G33855, AT2G46995, AT3G04660, AT3G25960, AT3G45730, AT3G47660, AT3G55650, AT3G60328, AT3G60410, AT4G00780,
AT5G10650, AT5G26114, AT5G34905, AT5G39000, AT5G46680, AT5G53635, AT5G61090, BAM6, bZIP43, C2, CLE10, CLE9, CRF5, CYP96A2, DREB19, GUT2, HAC2, MAP65-9, MGP4, NAC010, PP2C5, RPP27, RR16, SYP112, SYTD,
TY1, WIH3, XTH18

Targets with a motif in a conserved element (218):
A7, AAC3, ABCA8, ANAC087, ANNAT4, APK2A, APX3, ARI12, AT1G03440, AT1G06330, AT1G06923, AT1G08240, AT1G09170, AT1G09880, AT1G10800, AT1G10810, AT1G12590, AT1G13920, AT1G18470, AT1G18960, AT1G21340, AT1G28260, AT1G29200, AT1G29210, AT1G30130,
AT1G31720, AT1G31935, AT1G43600, AT1G48510, AT1G49110, AT1G49390, AT1G54230, AT1G58120, AT1G58122, AT1G61610, AT1G62820, AT1G64625, AT1G65130, AT1G65140, AT1G65342, AT1G69630, AT1G73340, AT1G76630, AT1G77770, AT1G79480, AT2G02720, AT2G03250, AT2G15730, AT2G18193, AT2G19410,
AT2G20970, AT2G21760, AT2G21980, AT2G23060, AT2G27850, AT2G28315, AT2G29030, AT2G29780, AT2G37660, AT2G38790, AT2G39630, AT2G40200, AT2G40450, AT2G42920, AT2G43230, AT2G44930, AT2G48075, AT3G01085, AT3G01190, AT3G02100, AT3G08520, AT3G12540, AT3G15534, AT3G18670, AT3G19240,
AT3G19615, AT3G25590, AT3G27230, AT3G28900, AT3G44955, AT3G45390, AT3G46585, AT3G47180, AT3G56360, AT3G60966, AT3G63050, AT3G63290, AT4G00467, AT4G02870, AT4G03010, AT4G04980, AT4G05494, AT4G07670, AT4G09130, AT4G12380, AT4G14225, AT4G15810, AT4G15820, AT4G18810, AT4G18815,
AT4G20095, AT4G21250, AT4G21260, AT4G24170, AT4G28460, AT4G29710, AT4G32440, AT4G38050, AT4G39110, AT4G39530, AT5G02385, AT5G06010, AT5G10660, AT5G10690, AT5G10695, AT5G11225, AT5G11325, AT5G14550, AT5G14560, AT5G14890, AT5G24879, AT5G24880, AT5G24940, AT5G26100, AT5G38610,
AT5G39230, AT5G39480, AT5G45745, AT5G48690, AT5G48940, AT5G49350, AT5G54375, AT5G56890, AT5G59385, AT5G59395, AT5G59400, AT5G61550, BHLH32, BOR5, CAM3, CAX6, CAX7, CDC20.5, CESA2, CESA9, chr31, CLE41, CNGC15, CPK25, CRF6,
CRF7, CSI1, CTL2, CYP88A3, DAZ2, DGAT3, DREB2C, DYT1, EC1.3, ERL2, EXL6, EXPA12, FACT, FUC1, GEX1, GSTF4, GXM3, HDG7, HSP23.6-MITO, ICK1, ICK5, IDA, IDD12, iPGAM2, IQD10,
LRX1, MAP65-8, MEF18, MIF3, MIR156h, MIR172d, MIR399c, NAC050, NAC073, NAC077, NAC103, OFP17, PAP1, PARG2, PDE247, PERK11, psbM, PTAC16, RABA1c, RAN-1, RAN2, RCD1, RLP55, ROPGEF10, RR17,
RRP41, RS2Z32, SCE1, SKIP5, SPPL2, SPPL5, SSL1, SUC6, SUC8, SVL5, TPR13, TRXF2, TTL4, UBP11, UMAMIT3, UXS5, WOX11, YUC4
